A KEGG organism pathway
Organism: Candidatus Hydrogenosomobacter endosymbioticus (Prokaryotes > Bacteria > Alphaproteobacteria > Hydrogenosomobacter)
Genes are placed on KEGG's reference pathway by orthology. The organism may not use every step.

Reaction sequence 1 (genes listed for only part of it):
1. beta-D-Glucose 6-phosphate => D-Glucono-1,5-lactone 6-phosphate. Reaction R02736 or R10907. No gene is listed for this step.
2. D-Glucono-1,5-lactone 6-phosphate => 6-Phospho-D-gluconate. Reaction R02035. No gene is listed for this step.
3. 6-Phospho-D-gluconate => D-Ribulose 5-phosphate. Reaction R01528 or R10221. No gene is listed for this step.
4. D-Ribulose 5-phosphate <=> D-Xylulose 5-phosphate (R01529, EC 5.1.3.1). Catalysed by ribulose-phosphate 3-epimerase: HYD_5690.
5. From the product of step 3: D-Ribulose 5-phosphate <=> D-Ribose 5-phosphate. D-Ribose 5-phosphate <=> D-Ribulose 5-phosphate (R01056, EC 5.3.1.6). Catalysed by ribose 5-phosphate isomerase B: HYD_2310.
6. D-Ribose 5-phosphate + D-Xylulose 5-phosphate <=> Sedoheptulose 7-phosphate + D-Glyceraldehyde 3-phosphate. Reaction R01641. No gene is listed for this step.
7. Sedoheptulose 7-phosphate + D-Glyceraldehyde 3-phosphate <=> D-Erythrose 4-phosphate + D-Fructose 6-phosphate (R08575, EC 2.2.1.2). Catalysed by transaldolase: tal (HYD_0210).
8. D-Erythrose 4-phosphate + D-Xylulose 5-phosphate <=> D-Fructose 6-phosphate + D-Glyceraldehyde 3-phosphate. Reaction R01067. No gene is listed for this step.
9. D-Fructose 6-phosphate <=> alpha-D-Glucose 6-phosphate. alpha-D-Glucose 6-phosphate <=> D-Fructose 6-phosphate (R13199, EC 5.3.1.9). Catalysed by glucose-6-phosphate isomerase: pgi (HYD_5710).
10. alpha-D-Glucose 6-phosphate <=> beta-D-Glucose 6-phosphate (R02739, EC 5.3.1.9). Catalysed by glucose-6-phosphate isomerase: pgi.

Further reactions:
D-Ribose 5-phosphate <=> 5-Phospho-alpha-D-ribose 1-diphosphate. ATP + D-Ribose 5-phosphate <=> AMP + 5-Phospho-alpha-D-ribose 1-diphosphate (R01049, EC 2.7.6.1). Catalysed by ribose-phosphate pyrophosphokinase: HYD_0180.
alpha-D-Glucose 6-phosphate <=> beta-D-Fructose 6-phosphate (R02740, EC 5.3.1.9). Catalysed by glucose-6-phosphate isomerase: pgi.

Compounds on the reference map, across all species:
Pyruvate; D-Glucose; D-Fructose 6-phosphate; D-Ribose 5-phosphate; D-Glyceraldehyde 3-phosphate; 5-Phospho-alpha-D-ribose 1-diphosphate; D-Ribose; 3-Phospho-D-glycerate; D-Glucono-1,5-lactone; D-Ribulose 5-phosphate; 2-Dehydro-3-deoxy-D-gluconate; beta-D-Glucose; D-Xylulose 5-phosphate; D-Gluconic acid; D-Glycerate; D-Erythrose 4-phosphate; 6-Phospho-D-gluconate; D-Fructose 1,6-bisphosphate; D-Glyceraldehyde; alpha-D-Ribose 1-phosphate; 2-Phospho-D-glycerate; alpha-D-Glucose 6-phosphate; 2-Deoxy-D-ribose 1-phosphate; 2-Deoxy-D-ribose 5-phosphate; D-Ribose 1,5-bisphosphate; beta-D-Glucose 6-phosphate; D-Ribulose 1,5-bisphosphate; 6-Phospho-2-dehydro-D-gluconate; D-Glucono-1,5-lactone 6-phosphate; Deoxyribose; Sedoheptulose; 2-Amino-2-deoxy-D-gluconate; 2-Dehydro-3-deoxy-6-phospho-D-gluconate; Sedoheptulose 7-phosphate; D-arabino-Hex-3-ulose 6-phosphate; 2-Keto-D-gluconic acid; D-Glucosaminate-6-phosphate

This pathway is Pentose phosphate pathway - Candidatus Hydrogenosomobacter endosymbioticus.
KEGG pathway hec00030
Class: Metabolism > Carbohydrate metabolism

The pentose phosphate pathway is a process of glucose turnover that produces NADPH as reducing equivalents and pentoses as essential parts of nucleotides. There are two different phases in the pathway. One is irreversible oxidative phase in which glucose-6P is converted to ribulose-5P by oxidative decarboxylation, and NADPH is generated. The other is reversible non-oxidative phase in which phosphorylated sugars are interconverted to generate xylulose-5P, ribulose-5P, and ribose-5P. Phosphoribosyl pyrophosphate (PRPP) formed from ribose-5P is an activated compound used in the biosynthesis of histidine and purine/pyrimidine nucleotides. This pathway map also shows the Entner-Doudoroff pathway where 6-P-gluconate is dehydrated and then cleaved into pyruvate and glyceraldehyde-3P.

Modules complete in this genome:
PRPP biosynthesis, ribose-5P => PRPP (M00005)

Related pathways:
Glycolysis / Gluconeogenesis; Purine metabolism; Pyrimidine metabolism; Glyoxylate and dicarboxylate metabolism
